# Cell cycle organisation > cytokinesis > phragmoplast disassembly > NACK-PQR signalling pathway

Organism: Triticum aestivum
Source: MapMan bin assignment (PLAZA 5.0)

Cell cycle organisation > cytokinesis > phragmoplast disassembly > NACK-PQR signalling pathway > microtubule-destabilizing kinesin (NACK) (6):
LOC123113379, LOC123136160, LOC123143672, TraesCS5A03G0944900, LOC123132132, LOC123122896

Cell cycle organisation > cytokinesis > phragmoplast disassembly > NACK-PQR signalling pathway > MAPKK-kinase (NPK/ANP) (3):
- LOC123121435 (mitogen-activated protein kinase kinase kinase NPK1)
- LOC123103656 (mitogen-activated protein kinase kinase kinase NPK1)
- LOC123111870 (mitogen-activated protein kinase kinase kinase NPK1)

Cell cycle organisation > cytokinesis > phragmoplast disassembly > NACK-PQR signalling pathway > MAPK-kinase (NQK/ANQ) (7):
- LOC123088151 (mitogen-activated protein kinase kinase 1)
- LOC123135936 (mitogen-activated protein kinase kinase 2)
- LOC123098798 (mitogen-activated protein kinase kinase 1)
- LOC123093521 (mitogen-activated protein kinase kinase 1)
- LOC123164761 (mitogen-activated protein kinase kinase 2)
- LOC123088038 (mitogen-activated protein kinase kinase 2)
- LOC123151445 (mitogen-activated protein kinase kinase 2)

Cell cycle organisation > cytokinesis > phragmoplast disassembly > NACK-PQR signalling pathway > MAP-kinase (NRK/MPK) (11):
LOC123049193, LOC123092500, LOC123097815, LOC123123418, LOC123147265, LOC123148660, LOC123156822, LOC123159944, LOC123167467, LOC542829, LOC543088

Identifier: 13.4.4.1
Parent bin: Cell cycle organisation > cytokinesis > phragmoplast disassembly
Child terms with annotated genes: Cell cycle organisation > cytokinesis > phragmoplast disassembly > NACK-PQR signalling pathway > microtubule-destabilizing kinesin (NACK) (6); Cell cycle organisation > cytokinesis > phragmoplast disassembly > NACK-PQR signalling pathway > MAPKK-kinase (NPK/ANP) (3); Cell cycle organisation > cytokinesis > phragmoplast disassembly > NACK-PQR signalling pathway > MAPK-kinase (NQK/ANQ) (7); Cell cycle organisation > cytokinesis > phragmoplast disassembly > NACK-PQR signalling pathway > MAP-kinase (NRK/MPK) (11)
